EMBL GEMs Pseudomonas oryzae KCTC 32247: Glycine and Serine Metabolism
Organism: Pseudomonas oryzae KCTC 32247
7 reactions and 12 genes.
The model file names no subsystems; reactions are grouped by the subsystem or pathway that their identifiers have in BiGG, VMH, KEGG or MetaCyc, so a group may be only a fragment of its pathway.

- L-Alanine + Glyoxylate ⇌ Glycine + Pyruvate in the cytosol. Alanine glyoxylate aminotransferase  irreversible (EC 2.6.1.44), encoded by WP_090347819.1.
- L-Serine + 5,6,7,8-Tetrahydrofolate ⇌ Glycine + H2O + 5,10-Methylenetetrahydrofolate in the cytosol. Glycine hydroxymethyltransferase, reversible (EC 2.1.2.1), encoded by WP_090351563.1 or WP_090351886.1.
- ATP + (R)-Glycerate → D-Glycerate 2-phosphate + ADP + H+ in the cytosol. Glycerate kinase (EC 2.7.1.31), encoded by WP_090348464.1.
- 3-Phospho-D-glycerate + NAD+ → 3-Phosphohydroxypyruvate + H+ + NADH in the cytosol. Phosphoglycerate dehydrogenase (EC 1.1.1.95), encoded by WP_090351330.1.
- 3-Phosphohydroxypyruvate + L-Glutamate → 2-Oxoglutarate + O-Phospho-L-serine in the cytosol. Phosphoserine transaminase (EC 2.6.1.52), encoded by WP_090349381.1.
- H2O + O-Phospho-L-serine → Phosphate + L-Serine in the cytosol. Phosphoserine phosphatase (L-serine) (EC 3.1.3.3), encoded by WP_090349547.1 or WP_090349794.1 or WP_090351316.1.
- L-Serine → Ammonium + Pyruvate in the cytosol. L-serine deaminase (EC 4.3.1.19), encoded by WP_090347316.1 or WP_090347437.1 or WP_090349495.1.